A KEGG organism pathway
Organism: Candidatus Thioglobus autotrophicus (Prokaryotes > Bacteria > other Gammaproteobacteria > Thioglobus)
The steps and any description are KEGG's general ones. This genome's genes are matched to them by orthology.

## Reactions
  L-Leucine <=> 4-Methyl-2-oxopentanoate. L-Leucine + 2-Oxoglutarate <=> 4-Methyl-2-oxopentanoate + L-Glutamate (R01090, EC 2.6.1.42). Catalysed by branched-chain amino acid aminotransferase: SP60_07605.
  Enzyme N6-(dihydrolipoyl)lysine => Enzyme N6-(lipoyl)lysine. Enzyme N6-(dihydrolipoyl)lysine + NAD+ <=> Enzyme N6-(lipoyl)lysine + NADH + H+ (R07618, EC 1.8.1.4). Catalysed by dihydrolipoyl dehydrogenase: SP60_03105.
  L-Valine <=> 3-Methyl-2-oxobutanoic acid. L-Valine + 2-Oxoglutarate <=> 3-Methyl-2-oxobutanoic acid + L-Glutamate (R01214, EC 2.6.1.42). Catalysed by branched-chain amino acid aminotransferase: SP60_07605.
  L-Isoleucine <=> (S)-3-Methyl-2-oxopentanoic acid. L-Isoleucine + 2-Oxoglutarate <=> (S)-3-Methyl-2-oxopentanoic acid + L-Glutamate (R02199, EC 2.6.1.42). Catalysed by branched-chain amino acid aminotransferase: SP60_07605.

This pathway is Valine, leucine and isoleucine degradation - Candidatus Thioglobus autotrophicus.
KEGG pathway tho00280
Class: Metabolism > Amino acid metabolism
